# Valine, leucine and isoleucine biosynthesis - Kozakia baliensis
KEGG pathway kba00290
Organism: Kozakia baliensis (Prokaryotes > Bacteria > Alphaproteobacteria > Kozakia)
The steps and any description are KEGG's general ones. This genome's genes are matched to them by orthology.
Class: Metabolism > Amino acid metabolism

Valine/isoleucine biosynthesis, pyruvate => valine / 2-oxobutanoate => isoleucine (module M00019, complete in this genome)
Step 1: Pyruvate => (S)-2-Acetolactate. (S)-2-Acetolactate + CO2 <=> 2 Pyruvate (R00226, EC 2.2.1.6). Catalysed by acetolactate synthase I/II/III large subunit: A0U89_13030; acetolactate synthase I/III small subunit: A0U89_13025.
Step 2: (S)-2-Acetolactate <=> 3-Hydroxy-3-methyl-2-oxobutanoic acid (R05071, EC 1.1.1.86). Catalysed by ketol-acid reductoisomerase: A0U89_13020.
Step 3: 3-Hydroxy-3-methyl-2-oxobutanoic acid <=> (R)-2,3-Dihydroxy-3-methylbutanoate. (R)-2,3-Dihydroxy-3-methylbutanoate + NADP+ <=> 3-Hydroxy-3-methyl-2-oxobutanoic acid + NADPH + H+ (R04440, EC 1.1.1.86). Catalysed by ketol-acid reductoisomerase: A0U89_13020.
  Alternative to steps 2-3: (S)-2-Acetolactate => (R)-2,3-Dihydroxy-3-methylbutanoate. (R)-2,3-Dihydroxy-3-methylbutanoate + NADP+ <=> (S)-2-Acetolactate + NADPH + H+ (R04439, EC 1.1.1.86). Catalysed by ketol-acid reductoisomerase: A0U89_13020.
Step 4: (R)-2,3-Dihydroxy-3-methylbutanoate => 3-Methyl-2-oxobutanoic acid. (R)-2,3-Dihydroxy-3-methylbutanoate <=> 3-Methyl-2-oxobutanoic acid + H2O (R04441, EC 4.2.1.9). Catalysed by dihydroxy-acid dehydratase: A0U89_07365.
Step 5: 3-Methyl-2-oxobutanoic acid => L-Valine. L-Valine + 2-Oxoglutarate <=> 3-Methyl-2-oxobutanoic acid + L-Glutamate (R01214, EC 2.6.1.42). Catalysed by branched-chain amino acid aminotransferase: A0U89_10570, A0U89_10840.
Step 6: New starting compound: 2-Oxobutanoate => (S)-2-Aceto-2-hydroxybutanoate. Pyruvate + 2-Oxobutanoate <=> (S)-2-Aceto-2-hydroxybutanoate + CO2 (R08648, EC 2.2.1.6). Catalysed by acetolactate synthase I/II/III large subunit: A0U89_13030; acetolactate synthase I/III small subunit: A0U89_13025.
Step 7: (S)-2-Aceto-2-hydroxybutanoate <=> (R)-3-Hydroxy-3-methyl-2-oxopentanoate (R05069, EC 1.1.1.86). Catalysed by ketol-acid reductoisomerase: A0U89_13020.
Step 8: (R)-3-Hydroxy-3-methyl-2-oxopentanoate <=> (R)-2,3-Dihydroxy-3-methylpentanoate. (R)-2,3-Dihydroxy-3-methylpentanoate + NADP+ <=> (R)-3-Hydroxy-3-methyl-2-oxopentanoate + NADPH + H+ (R05068, EC 1.1.1.86). Catalysed by ketol-acid reductoisomerase: A0U89_13020.
Step 9: (R)-2,3-Dihydroxy-3-methylpentanoate => (S)-3-Methyl-2-oxopentanoic acid. (R)-2,3-Dihydroxy-3-methylpentanoate <=> (S)-3-Methyl-2-oxopentanoic acid + H2O (R05070, EC 4.2.1.9). Catalysed by dihydroxy-acid dehydratase: A0U89_07365.
Step 10: (S)-3-Methyl-2-oxopentanoic acid => L-Isoleucine. L-Isoleucine + 2-Oxoglutarate <=> (S)-3-Methyl-2-oxopentanoic acid + L-Glutamate (R02199, EC 2.6.1.42). Catalysed by branched-chain amino acid aminotransferase: A0U89_10570, A0U89_10840.

Leucine biosynthesis, 2-oxoisovalerate => 2-oxoisocaproate (module M00432, complete in this genome)
Step 1: 3-Methyl-2-oxobutanoic acid + Acetyl-CoA => alpha-Isopropylmalate. alpha-Isopropylmalate + CoA <=> Acetyl-CoA + 3-Methyl-2-oxobutanoic acid + H2O (R01213, EC 2.3.3.13). Catalysed by 2-isopropylmalate synthase: A0U89_09390.
Step 2: alpha-Isopropylmalate <=> (2R,3S)-3-Isopropylmalate. alpha-Isopropylmalate <=> 2-Isopropylmaleate + H2O (R03968, EC 4.2.1.33). Catalysed by 3-isopropylmalate/(R)-2-methylmalate dehydratase large subunit: A0U89_08495; 3-isopropylmalate/(R)-2-methylmalate dehydratase small subunit: A0U89_08490. Then: (2R,3S)-3-Isopropylmalate <=> 2-Isopropylmaleate + H2O (R04001, EC 4.2.1.33). Catalysed by 3-isopropylmalate/(R)-2-methylmalate dehydratase large subunit: A0U89_08495; 3-isopropylmalate/(R)-2-methylmalate dehydratase small subunit: A0U89_08490.
Step 3: (2R,3S)-3-Isopropylmalate => 4-Methyl-2-oxopentanoate. (2R,3S)-3-Isopropylmalate + NAD+ <=> (2S)-2-Isopropyl-3-oxosuccinate + NADH + H+ (R04426, EC 1.1.1.85). Catalysed by 3-isopropylmalate dehydrogenase: A0U89_08485. Then: 4-Methyl-2-oxopentanoate + CO2 <=> (2S)-2-Isopropyl-3-oxosuccinate (R01652). Non-enzymatic.

Isoleucine biosynthesis, pyruvate => 2-oxobutanoate (module M00535, partly present)
Step 1: Pyruvate => (R)-2-Methylmalate. Reaction R07399. No gene is listed for this step.
Step 2: (R)-2-Methylmalate => 2-Methylmaleate. (R)-2-Methylmalate <=> 2-Methylmaleate + H2O (R03896, EC 4.2.1.35). Catalysed by 3-isopropylmalate/(R)-2-methylmalate dehydratase large subunit: A0U89_08495; 3-isopropylmalate/(R)-2-methylmalate dehydratase small subunit: A0U89_08490.
Step 3: 2-Methylmaleate => D-erythro-3-Methylmalate. 2-Methylmaleate + H2O <=> D-erythro-3-Methylmalate (R03898, EC 4.2.1.35). Catalysed by 3-isopropylmalate/(R)-2-methylmalate dehydratase large subunit: A0U89_08495; 3-isopropylmalate/(R)-2-methylmalate dehydratase small subunit: A0U89_08490.
Step 4: D-erythro-3-Methylmalate => 2-Oxobutanoate. 2-Oxobutanoate + CO2 + NADH + H+ <=> D-erythro-3-Methylmalate + NAD+ (R00994, EC 1.1.1.85). Catalysed by 3-isopropylmalate dehydrogenase: A0U89_08485.

Further reactions
  L-Threonine => 2-Oxobutanoate. L-Threonine <=> 2-Oxobutanoate + Ammonia (R00996, EC 4.3.1.19). Catalysed by threonine dehydratase: A0U89_02735.
  L-Leucine <=> 4-Methyl-2-oxopentanoate. L-Leucine + 2-Oxoglutarate <=> 4-Methyl-2-oxopentanoate + L-Glutamate (R01090, EC 2.6.1.42). Catalysed by branched-chain amino acid aminotransferase: A0U89_10570, A0U89_10840.

Compounds on the reference map, across all species
Pyruvate; Acetyl-CoA; 2-Oxobutanoate; L-Leucine; 3-Methyl-2-oxobutanoic acid; L-Valine; L-Threonine; 4-Methyl-2-oxopentanoate; L-Isoleucine; (S)-3-Methyl-2-oxopentanoic acid; 2-Methylmaleate; alpha-Isopropylmalate; (R)-2-Methylmalate; 2-Isopropylmaleate; 3-Hydroxy-3-methyl-2-oxobutanoic acid; (2S)-2-Isopropyl-3-oxosuccinate; (R)-2,3-Dihydroxy-3-methylbutanoate; (2R,3S)-3-Isopropylmalate; (S)-2-Aceto-2-hydroxybutanoate; (R)-2,3-Dihydroxy-3-methylpentanoate; (S)-2-Acetolactate; D-erythro-3-Methylmalate; (R)-3-Hydroxy-3-methyl-2-oxopentanoate

Modules complete in this genome
  Valine/isoleucine biosynthesis, pyruvate => valine / 2-oxobutanoate => isoleucine (M00019)
  Isoleucine biosynthesis, threonine => 2-oxobutanoate => isoleucine (M00570)
  Leucine biosynthesis, 2-oxoisovalerate => 2-oxoisocaproate (M00432)

Related pathways
  Glycine, serine and threonine metabolism; Valine, leucine and isoleucine degradation; Pyruvate metabolism
